Organism: Mucuna pruriens. Proteins placed by automatic annotation (unreviewed entries).

Sub-pathway: agmatine from L-arginine
Step 1 of 1: arginine decarboxylase (EC 4.1.1.19). Genes: CR513_62417 (A0A371E0F8), CR513_51385 (A0A371EU04)
  L-arginine + H(+) = agmatine + CO2 [RHEA:17641]

Pathway: agmatine biosynthesis (amine and polyamine biosynthesis) in Mucuna pruriens.
